A KEGG organism pathway
Organism: Lapidilactobacillus dextrinicus (Prokaryotes > Bacteria > Bacilli > Lapidilactobacillus)
Genes are placed on KEGG's reference pathway by orthology. The organism may not use every step.
Only part of this genome's gene assignments is listed here.

[Reaction sequence 1]
(1) L-Serine <=> O-Acetyl-L-serine. L-Serine + Acetyl-CoA <=> O-Acetyl-L-serine + CoA (R00586, EC 2.3.1.30). Catalysed by serine O-acetyltransferase: LH506_06625.
(2) O-Acetyl-L-serine + Hydrogen sulfide => L-Cysteine. O-Acetyl-L-serine + Hydrogen sulfide <=> L-Cysteine + Acetate (R00897, EC 2.5.1.47). Catalysed by cysteine synthase: cysK (LH506_06620).

[Further reactions]
- L-Methionine => S-Adenosyl-L-methionine. Orthophosphate + Diphosphate + S-Adenosyl-L-methionine <=> ATP + L-Methionine + H2O (R00177, EC 2.5.1.6). Catalysed by S-adenosylmethionine synthetase: LH506_06945.
- 5'-Methylthioadenosine => 5-Methylthio-D-ribose. 5'-Methylthioadenosine + H2O <=> Adenine + 5-Methylthio-D-ribose (R01401, EC 3.2.2.9). Catalysed by adenosylhomocysteine nucleosidase: LH506_07675.
- L-Cystathionine => L-Homocysteine. L-Cystathionine + H2O <=> L-Homocysteine + Ammonia + Pyruvate (R01286, EC 4.4.1.13). Catalysed by cysteine-S-conjugate beta-lyase: LH506_03465.
- S-Adenosyl-L-homocysteine => S-Ribosyl-L-homocysteine. S-Adenosyl-L-homocysteine + H2O <=> S-Ribosyl-L-homocysteine + Adenine (R00194, EC 3.2.2.9). Catalysed by adenosylhomocysteine nucleosidase: LH506_07675.
- (S)-2-Aminobutanoate => gamma-L-Glutamyl-L-2-aminobutyrate. ATP + L-Glutamate + (S)-2-Aminobutanoate <=> ADP + Orthophosphate + gamma-L-Glutamyl-L-2-aminobutyrate (R10993, EC 6.3.2.2). Catalysed by glutamate---cysteine ligase: LH506_03450, LH506_03505.
- L-Cysteine <=> Pyruvate. L-Cysteine + H2O <=> Hydrogen sulfide + Pyruvate + Ammonia (R00782, EC 4.4.1.13). Catalysed by cysteine-S-conjugate beta-lyase: LH506_03465.
- Mercaptopyruvate => 3-Mercaptolactate. 3-Mercaptolactate + NAD+ <=> Mercaptopyruvate + NADH + H+ (R03104, EC 1.1.1.27). Catalysed by L-lactate dehydrogenase: LH506_02770.
- L-Cystine => Thiocysteine. L-Cystine + H2O <=> Pyruvate + Ammonia + Thiocysteine (R02408, EC 4.4.1.13). Catalysed by cysteine-S-conjugate beta-lyase: LH506_03465.
- L-Serine => Dehydroalanine. L-Serine <=> Dehydroalanine + H2O (R00590, EC 4.3.1.17). Catalysed by L-serine dehydratase: sdaAB (LH506_00545), sdaAA (LH506_00550).
- O-Phospho-L-serine => L-Cysteine. O-Phospho-L-serine + Hydrogen sulfide <=> L-Cysteine + Orthophosphate (R07274, EC 2.5.1.47). Catalysed by cysteine synthase: cysK.
- L-Methionine S-oxide => L-Methionine. L-Methionine + Thioredoxin disulfide + H2O <=> L-Methionine S-oxide + Thioredoxin (R02025, EC 1.8.4.14). Catalysed by L-methionine (R)-S-oxide reductase: LH506_01860.

This pathway is Cysteine and methionine metabolism - Lapidilactobacillus dextrinicus.
KEGG pathway ldx00270
Class: Metabolism > Amino acid metabolism

[Modules complete in this genome]
- Cysteine biosynthesis, serine => cysteine (M00021)
